Biotin biosynthesis in Pseudorhodoferax soli

Class: Cofactor biosynthesis. Proteins placed by automatic annotation (unreviewed entries).

Sub-pathway: biotin from 7,8-diaminononanoate
Step 2 of 2: biotin synthase (EC 2.8.1.6). Genes: bioB (DES41_11420, A0A368XCH1)
  (4R,5S)-dethiobiotin + (sulfur carrier)-SH + 2 reduced [2Fe-2S]-[ferredoxin] + 2 S-adenosyl-L-methionine = (sulfur carrier)-H + biotin + 2 5'-deoxyadenosine + 2 L-methionine + 2 oxidized [2Fe-2S]-[ferredoxin] [RHEA:22060]
